7,8-dihydroneopterin triphosphate biosynthesis in Ignicoccus hospitalis KIN4/I

Class: Cofactor biosynthesis. Proteins placed by automatic annotation (unreviewed entries).

Sub-pathway: 7,8-dihydroneopterin triphosphate from GTP
Step 1 of 1: GTP cyclohydrolase I (EC 3.5.4.16). Genes: folE (Igni_0632, A8AA62)
  GTP + H2O = 7,8-dihydroneopterin 3'-triphosphate + formate + H(+) [RHEA:17473]
